Iron-sulfur cluster biosynthesis in Aspergillus sclerotiicarbonarius CBS 121057

Class: Cofactor biosynthesis. Proteins placed by automatic annotation (unreviewed entries).

Other members. Genes: BO78DRAFT_401873 (A0A319DSX5)
